Dimethylallyl diphosphate biosynthesis in Prosthecobacter fusiformis

Class: Isoprenoid biosynthesis. Proteins placed by automatic annotation (unreviewed entries).

Sub-pathway: dimethylallyl diphosphate from (2E)-4-hydroxy-3-methylbutenyl diphosphate
Step 1 of 1: 4-hydroxy-3-methylbut-2-enyl diphosphate reductase (EC 1.17.7.4). Genes: ispH (EI77_02657, A0A4R7RXN3)
  dimethylallyl diphosphate + 2 oxidized [2Fe-2S]-[ferredoxin] + H2O = (2E)-4-hydroxy-3-methylbut-2-enyl diphosphate + 2 reduced [2Fe-2S]-[ferredoxin] + 2 H(+) [RHEA:24825]
  isopentenyl diphosphate + 2 oxidized [2Fe-2S]-[ferredoxin] + H2O = (2E)-4-hydroxy-3-methylbut-2-enyl diphosphate + 2 reduced [2Fe-2S]-[ferredoxin] + 2 H(+) [RHEA:24488]
